Purine metabolism - Musicola paradisiaca
KEGG pathway dda00230
Organism: Musicola paradisiaca (Prokaryotes > Bacteria > Enterobacteria > Musicola)
The steps and any description are KEGG's general ones. This genome's genes are matched to them by orthology.
Class: Metabolism > Nucleotide metabolism

De novo purine biosynthesis, PRPP + glutamine => IMP (module M00048, complete in this genome)
(1) 5-Phospho-alpha-D-ribose 1-diphosphate + L-Glutamine => 5-Phosphoribosylamine. 5-Phosphoribosylamine + Diphosphate + L-Glutamate <=> L-Glutamine + 5-Phospho-alpha-D-ribose 1-diphosphate + H2O (R01072, EC 2.4.2.14). Catalysed by amidophosphoribosyltransferase: Dd703_2570.
(2) 5-Phosphoribosylamine => 5'-Phosphoribosylglycinamide. ATP + 5-Phosphoribosylamine + Glycine <=> ADP + Orthophosphate + 5'-Phosphoribosylglycinamide (R04144, EC 6.3.4.13). Catalysed by phosphoribosylamine---glycine ligase: Dd703_3708.
(3) 5'-Phosphoribosylglycinamide => 5'-Phosphoribosyl-N-formylglycinamide. 10-Formyltetrahydrofolate + 5'-Phosphoribosylglycinamide <=> Tetrahydrofolate + 5'-Phosphoribosyl-N-formylglycinamide (R04325, EC 2.1.2.2). Catalysed by phosphoribosylglycinamide formyltransferase 1: Dd703_1063. Alternatively: Formate + ATP + 5'-Phosphoribosylglycinamide <=> ADP + Orthophosphate + 5'-Phosphoribosyl-N-formylglycinamide (R06974, EC 6.3.1.21). Catalysed by phosphoribosylglycinamide formyltransferase 2: Dd703_2130.
(4) 5'-Phosphoribosyl-N-formylglycinamide => 2-(Formamido)-N1-(5'-phosphoribosyl)acetamidine. ATP + 5'-Phosphoribosyl-N-formylglycinamide + L-Glutamine + H2O <=> ADP + Orthophosphate + 2-(Formamido)-N1-(5'-phosphoribosyl)acetamidine + L-Glutamate (R04463, EC 6.3.5.3). Catalysed by phosphoribosylformylglycinamidine synthase: Dd703_2771.
(5) 2-(Formamido)-N1-(5'-phosphoribosyl)acetamidine => Aminoimidazole ribotide. ATP + 2-(Formamido)-N1-(5'-phosphoribosyl)acetamidine <=> ADP + Orthophosphate + Aminoimidazole ribotide (R04208, EC 6.3.3.1). Catalysed by phosphoribosylformylglycinamidine cyclo-ligase: Dd703_1064.
(6) Aminoimidazole ribotide => 5-Carboxyamino-1-(5-phospho-D-ribosyl)imidazole. ATP + Aminoimidazole ribotide + HCO3- <=> ADP + Orthophosphate + 5-Carboxyamino-1-(5-phospho-D-ribosyl)imidazole (R07404, EC 6.3.4.18). Catalysed by 5-(carboxyamino)imidazole ribonucleotide synthase: Dd703_2665.
(7) 5-Carboxyamino-1-(5-phospho-D-ribosyl)imidazole <=> 1-(5-Phospho-D-ribosyl)-5-amino-4-imidazolecarboxylate (R07405, EC 5.4.99.18). Catalysed by 5-(carboxyamino)imidazole ribonucleotide mutase: Dd703_2664.
(8) 1-(5-Phospho-D-ribosyl)-5-amino-4-imidazolecarboxylate <=> 1-(5'-Phosphoribosyl)-5-amino-4-(N-succinocarboxamide)-imidazole. ATP + 1-(5-Phospho-D-ribosyl)-5-amino-4-imidazolecarboxylate + L-Aspartate <=> ADP + Orthophosphate + 1-(5'-Phosphoribosyl)-5-amino-4-(N-succinocarboxamide)-imidazole (R04591, EC 6.3.2.6). Catalysed by phosphoribosylaminoimidazole-succinocarboxamide synthase: Dd703_1074.
(9) 1-(5'-Phosphoribosyl)-5-amino-4-(N-succinocarboxamide)-imidazole <=> 1-(5'-Phosphoribosyl)-5-amino-4-imidazolecarboxamide. 1-(5'-Phosphoribosyl)-5-amino-4-(N-succinocarboxamide)-imidazole <=> Fumarate + 1-(5'-Phosphoribosyl)-5-amino-4-imidazolecarboxamide (R04559, EC 4.3.2.2). Catalysed by adenylosuccinate lyase: Dd703_2065, Dd703_0215.
(10) 1-(5'-Phosphoribosyl)-5-amino-4-imidazolecarboxamide => 1-(5'-Phosphoribosyl)-5-formamido-4-imidazolecarboxamide. 10-Formyltetrahydrofolate + 1-(5'-Phosphoribosyl)-5-amino-4-imidazolecarboxamide <=> Tetrahydrofolate + 1-(5'-Phosphoribosyl)-5-formamido-4-imidazolecarboxamide (R04560, EC 2.1.2.3). Catalysed by phosphoribosylaminoimidazolecarboxamide formyltransferase / IMP cyclohydrolase: Dd703_3707.
(11) 1-(5'-Phosphoribosyl)-5-formamido-4-imidazolecarboxamide <=> IMP. IMP + H2O <=> 1-(5'-Phosphoribosyl)-5-formamido-4-imidazolecarboxamide (R01127, EC 3.5.4.10). Catalysed by phosphoribosylaminoimidazolecarboxamide formyltransferase / IMP cyclohydrolase: Dd703_3707.

Guanine ribonucleotide biosynthesis, IMP => GDP,GTP (module M00050, complete in this genome)
(1) IMP => Xanthosine 5'-phosphate. IMP + NAD+ + H2O <=> Xanthosine 5'-phosphate + NADH + H+ (R01130, EC 1.1.1.205). Catalysed by IMP dehydrogenase: Dd703_2729.
(2) Xanthosine 5'-phosphate => GMP. ATP + Xanthosine 5'-phosphate + Ammonia <=> AMP + Diphosphate + GMP (R01230, EC 6.3.5.2). Catalysed by GMP synthase (glutamine-hydrolysing): Dd703_2521, Dd703_2728. Alternatively: ATP + Xanthosine 5'-phosphate + L-Glutamine + H2O <=> AMP + Diphosphate + GMP + L-Glutamate (R01231, EC 6.3.5.2). Catalysed by GMP synthase (glutamine-hydrolysing): Dd703_2521, Dd703_2728.
(3) GMP <=> GDP. ATP + GMP <=> ADP + GDP (R00332, EC 2.7.4.8). Catalysed by guanylate kinase: Dd703_3948.
(4) GDP <=> GTP. ATP + GDP <=> ADP + GTP (R00330, EC 2.7.4.6). Catalysed by nucleoside-diphosphate kinase: Dd703_2741.

Adenine ribonucleotide biosynthesis, IMP => ADP,ATP (module M00049, complete in this genome)
(1) IMP => N6-(1,2-Dicarboxyethyl)-AMP. GTP + IMP + L-Aspartate <=> GDP + Orthophosphate + N6-(1,2-Dicarboxyethyl)-AMP (R01135, EC 6.3.4.4). Catalysed by adenylosuccinate synthase: Dd703_0540.
(2) N6-(1,2-Dicarboxyethyl)-AMP => AMP. N6-(1,2-Dicarboxyethyl)-AMP <=> Fumarate + AMP (R01083, EC 4.3.2.2). Catalysed by adenylosuccinate lyase: Dd703_2065, Dd703_0215.
(3) AMP <=> ADP. ATP + AMP <=> 2 ADP (R00127, EC 2.7.4.3). Catalysed by adenylate kinase: Dd703_1024.
(4) ADP <=> ATP. ATP + NDP <=> ADP + Nucleoside triphosphate (R00331, EC 2.7.4.6). Catalysed by nucleoside-diphosphate kinase: Dd703_2741.

Deoxyribonucleotide biosynthesis, ADP/GDP/CDP/UDP => dATP/dGTP/dCTP/dUTP (module M00053, complete in this genome)
(1) ADP => dADP. dADP + Thioredoxin disulfide + H2O <=> Thioredoxin + ADP (R02017, EC 1.17.4.1). Catalysed by ribonucleoside-diphosphate reductase alpha chain: Dd703_1037; ribonucleoside-diphosphate reductase beta chain: Dd703_1036.
(2) dADP <=> dATP. ATP + dADP <=> ADP + dATP (R01137, EC 2.7.4.6). Catalysed by nucleoside-diphosphate kinase: Dd703_2741.
(3) New starting compound: GDP => dGDP. dGDP + Thioredoxin disulfide + H2O <=> GDP + Thioredoxin (R02019, EC 1.17.4.1). Catalysed by ribonucleoside-diphosphate reductase alpha chain: Dd703_1037; ribonucleoside-diphosphate reductase beta chain: Dd703_1036.
(4) dGDP <=> dGTP. ATP + dGDP <=> ADP + dGTP (R01857, EC 2.7.4.6). Catalysed by nucleoside-diphosphate kinase: Dd703_2741.
(5) New starting compound: CDP => dCDP. dCDP + Thioredoxin disulfide + H2O <=> Thioredoxin + CDP (R02024, EC 1.17.4.1). Catalysed by ribonucleoside-diphosphate reductase alpha chain: Dd703_1037; ribonucleoside-diphosphate reductase beta chain: Dd703_1036.
(6) dCDP => dCTP. ATP + dCDP <=> ADP + dCTP (R02326, EC 2.7.4.6). Catalysed by nucleoside-diphosphate kinase: Dd703_2741.
(7) New starting compound: UDP => dUDP. dUDP + Thioredoxin disulfide + H2O <=> Thioredoxin + UDP (R02018, EC 1.17.4.1). Catalysed by ribonucleoside-diphosphate reductase alpha chain: Dd703_1037; ribonucleoside-diphosphate reductase beta chain: Dd703_1036.
(8) dUDP => dUTP. ATP + dUDP <=> ADP + dUTP (R02331, EC 2.7.4.6). Catalysed by nucleoside-diphosphate kinase: Dd703_2741.

Adenine ribonucleotide degradation, AMP => Urate (module M00958, partly present)
(1) AMP => IMP. Reaction R00181. No gene is listed for this step.
(2) IMP => Inosine. IMP + H2O <=> Inosine + Orthophosphate (R01126, EC 3.1.3.5, 3.1.3.-). Catalysed by 5'-nucleotidase / UDP-sugar diphosphatase: Dd703_1027; GMP/IMP 5'-nucleotidase: Dd703_0329.
(3) From the substrate of step 1: AMP => Adenosine. AMP + H2O <=> Adenosine + Orthophosphate (R00183, EC 3.1.3.5). Catalysed by 5'-nucleotidase / UDP-sugar diphosphatase: Dd703_1027.
(4) Adenosine => Inosine. Adenosine + H2O <=> Inosine + Ammonia (R01560, EC 3.5.4.4). Catalysed by adenosine deaminase: Dd703_1904; purine-nucleoside/S-methyl-5'-thioadenosine phosphorylase / adenosine deaminase: Dd703_2849.
(5) Inosine <=> Hypoxanthine. Inosine + Orthophosphate <=> Hypoxanthine + alpha-D-Ribose 1-phosphate (R01863, EC 2.4.2.1). Catalysed by purine-nucleoside phosphorylase: Dd703_3330; purine-nucleoside/S-methyl-5'-thioadenosine phosphorylase / adenosine deaminase: Dd703_2849; purine/pyrimidine-nucleoside phosphorylase: Dd703_2921.
(6) Hypoxanthine => Xanthine. Reaction R01768 or R01769. No gene is listed for this step.
(7) Xanthine => Urate. Reaction R02103 or R02107. No gene is listed for this step.

Guanine ribonucleotide degradation, GMP => Urate (module M00959, partly present)
(1) GMP => Guanosine. GMP + H2O <=> Guanosine + Orthophosphate (R01227, EC 3.1.3.5, 3.1.3.-). Catalysed by 5'-nucleotidase / UDP-sugar diphosphatase: Dd703_1027; GMP/IMP 5'-nucleotidase: Dd703_0329.
(2) Guanosine <=> Guanine. Guanosine + Orthophosphate <=> Guanine + alpha-D-Ribose 1-phosphate (R02147, EC 2.4.2.1). Catalysed by purine-nucleoside phosphorylase: Dd703_3330; purine-nucleoside/S-methyl-5'-thioadenosine phosphorylase / adenosine deaminase: Dd703_2849; purine/pyrimidine-nucleoside phosphorylase: Dd703_2921.
(3) Guanine => Xanthine. Reaction R01676. No gene is listed for this step.
(4) Xanthine => Urate. Reaction R02103 or R02107. No gene is listed for this step.

Further reactions
Urate => 5-Hydroxyisourate. Urate + NADH + H+ + Oxygen <=> 5-Hydroxyisourate + NAD+ + H2O (R09514, EC 1.14.13.113). Catalysed by FAD-dependent urate hydroxylase: Dd703_1796.
(S)-Allantoin <=> Allantoate. (S)-Allantoin + H2O <=> Allantoate (R02425, EC 3.5.2.5). Catalysed by allantoinase: Dd703_0901.
D-Ribose 5-phosphate => 5-Phospho-alpha-D-ribose 1-diphosphate. ATP + D-Ribose 5-phosphate <=> AMP + 5-Phospho-alpha-D-ribose 1-diphosphate (R01049, EC 2.7.6.1). Catalysed by ribose-phosphate pyrophosphokinase: Dd703_1852.
1-(5'-Phosphoribosyl)-5-amino-4-imidazolecarboxamide <=> 5-Amino-4-imidazolecarboxyamide. 1-(5'-Phosphoribosyl)-5-amino-4-imidazolecarboxamide + Diphosphate <=> 5-Amino-4-imidazolecarboxyamide + 5-Phospho-alpha-D-ribose 1-diphosphate (R04378, EC 2.4.2.7). Catalysed by adenine phosphoribosyltransferase: Dd703_1018, Dd703_2165.
AMP => Adenine. AMP + H2O <=> Adenine + D-Ribose 5-phosphate (R00182, EC 3.2.2.4). Catalysed by AMP nucleosidase: Dd703_1215; pyrimidine/purine-5'-nucleotide nucleosidase: Dd703_2990.
Adenine => Hypoxanthine. Adenine + H2O <=> Hypoxanthine + Ammonia (R01244, EC 3.5.4.2). Catalysed by adenine deaminase: Dd703_1360.
Hypoxanthine => IMP. IMP + Diphosphate <=> Hypoxanthine + 5-Phospho-alpha-D-ribose 1-diphosphate (R01132, EC 2.4.2.8). Catalysed by hypoxanthine phosphoribosyltransferase: Dd703_2829.
Adenine <=> Deoxyadenosine. Deoxyadenosine + Orthophosphate <=> Adenine + 2-Deoxy-D-ribose 1-phosphate (R02557, EC 2.4.2.1). Catalysed by purine-nucleoside phosphorylase: Dd703_3330.
dAMP <=> dADP. ATP + dAMP <=> ADP + dADP (R01547, EC 2.7.4.3). Catalysed by adenylate kinase: Dd703_1024.
dAMP <=> Deoxyadenosine. dAMP + H2O <=> Deoxyadenosine + Orthophosphate (R02088, EC 3.1.3.5, 3.1.3.89). Catalysed by 5'-deoxynucleotidase: Dd703_2554; 5'-nucleotidase / UDP-sugar diphosphatase: Dd703_1027.
Deoxyadenosine => Deoxyinosine. Deoxyadenosine + H2O <=> Deoxyinosine + Ammonia (R02556, EC 3.5.4.4). Catalysed by adenosine deaminase: Dd703_1904.
Deoxyinosine <=> Hypoxanthine. Deoxyinosine + Orthophosphate <=> Hypoxanthine + 2-Deoxy-D-ribose 1-phosphate (R02748, EC 2.4.2.1). Catalysed by purine-nucleoside phosphorylase: Dd703_3330.
AMP <=> Adenine. AMP + Diphosphate <=> Adenine + 5-Phospho-alpha-D-ribose 1-diphosphate (R00190, EC 2.4.2.7). Catalysed by adenine phosphoribosyltransferase: Dd703_1018, Dd703_2165.
Adenosine <=> Adenine. Adenosine + Orthophosphate <=> Adenine + alpha-D-Ribose 1-phosphate (R01561, EC 2.4.2.1). Catalysed by purine-nucleoside phosphorylase: Dd703_3330; purine-nucleoside/S-methyl-5'-thioadenosine phosphorylase / adenosine deaminase: Dd703_2849; purine/pyrimidine-nucleoside phosphorylase: Dd703_2921.
Xanthine => Xanthosine 5'-phosphate. Xanthosine 5'-phosphate + Diphosphate <=> Xanthine + 5-Phospho-alpha-D-ribose 1-diphosphate (R02142, EC 2.4.2.22, 2.4.2.8). Catalysed by hypoxanthine phosphoribosyltransferase: Dd703_2829; xanthine phosphoribosyltransferase: Dd703_0930.
Xanthosine 5'-phosphate => Xanthosine. Xanthosine 5'-phosphate + H2O <=> Xanthosine + Orthophosphate (R02719, EC 3.1.3.5). Catalysed by 5'-nucleotidase / UDP-sugar diphosphatase: Dd703_1027.
Xanthosine <=> Xanthine. Xanthosine + Orthophosphate <=> Xanthine + alpha-D-Ribose 1-phosphate (R02297, EC 2.4.2.1). Catalysed by purine-nucleoside phosphorylase: Dd703_3330; purine/pyrimidine-nucleoside phosphorylase: Dd703_2921.
(S)-Allantoin <=> (R)(-)-Allantoin (R03925, EC 5.1.99.3). Catalysed by allantoin racemase: Dd703_0900.
Allantoate => (S)-Ureidoglycine. Allantoate + H2O <=> (S)-Ureidoglycine + Ammonia + CO2 (R02423, EC 3.5.3.9). Catalysed by allantoate deiminase: Dd703_0912.
Oxalureate => Oxamate + Carbamoyl phosphate. Carbamoyl phosphate + Oxamate <=> Orthophosphate + Oxalureate (R02937, EC 2.1.3.5). Catalysed by oxamate carbamoyltransferase: Dd703_0903.
Oxamate => Oxalate + Ammonia. Oxamate + H2O <=> Oxalate + Ammonia (R11617, EC 3.5.1.126). Catalysed by oxamate amidohydrolase: Dd703_0905.
(S)-Ureidoglycine => Glycine + Oxalureate. (S)-Ureidoglycine + Glyoxylate <=> Glycine + Oxalureate (R10908, EC 2.6.1.112). Catalysed by (S)-ureidoglycine---glyoxylate transaminase: Dd703_0911.
P1,P4-Bis(5'-adenosyl)tetraphosphate => ADP. P1,P4-Bis(5'-adenosyl)tetraphosphate + H2O <=> 2 ADP (R00125, EC 3.6.1.41). Catalysed by bis(5'-nucleosyl)-tetraphosphatase (symmetrical): Dd703_0600.
ATP => AMP. ATP + H2O <=> AMP + Diphosphate (R00087, EC 3.6.1.9). Catalysed by nucleoside triphosphate diphosphatase: Dd703_0850.
ATP => 3',5'-Cyclic AMP. ATP <=> 3',5'-Cyclic AMP + Diphosphate (R00089, EC 4.6.1.1). Catalysed by adenylate cyclase, class 1: Dd703_0229; adenylate cyclase, class 2: Dd703_2407.
3',5'-Cyclic AMP => AMP. 3',5'-Cyclic AMP + H2O <=> AMP (R00191, EC 3.1.4.53). Catalysed by 3',5'-cyclic-AMP phosphodiesterase: Dd703_3268, Dd703_3616.
ATP => dATP. ATP + Formate <=> dATP + CO2 + H2O (R11634, EC 1.1.98.6). Catalysed by ribonucleoside-triphosphate reductase (formate): Dd703_3580.
GMP => IMP. IMP + Ammonia + NADP+ <=> GMP + NADPH + H+ (R01134, EC 1.7.1.7). Catalysed by GMP reductase: Dd703_0663.
Guanine => GMP. GMP + Diphosphate <=> Guanine + 5-Phospho-alpha-D-ribose 1-diphosphate (R01229, EC 2.4.2.22, 2.4.2.8). Catalysed by hypoxanthine phosphoribosyltransferase: Dd703_2829; xanthine phosphoribosyltransferase: Dd703_0930.
dGTP => dGMP. dGTP + H2O <=> dGMP + Diphosphate (R01855, EC 3.6.1.-). Catalysed by XTP/dITP diphosphohydrolase: Dd703_0771.
dGMP <=> Deoxyguanosine. dGMP + H2O <=> Deoxyguanosine + Orthophosphate (R01968, EC 3.1.3.5, 3.1.3.89). Catalysed by 5'-deoxynucleotidase: Dd703_2554; 5'-nucleotidase / UDP-sugar diphosphatase: Dd703_1027.
dGMP <=> dGDP. ATP + dGMP <=> ADP + dGDP (R02090, EC 2.7.4.8). Catalysed by guanylate kinase: Dd703_3948.
N6-Succino-2-amino-2'-deoxyadenylate => dZMP. N6-Succino-2-amino-2'-deoxyadenylate <=> dZMP + Fumarate (R12851, EC 4.3.2.2). Catalysed by adenylosuccinate lyase: Dd703_2065, Dd703_0215.
dZMP => dZDP. dZMP + ATP <=> dZDP + ADP (R12852, EC 2.7.4.8). Catalysed by guanylate kinase: Dd703_3948.
dZDP => dZTP. dZDP + ATP <=> dZTP + ADP (R12853, EC 2.7.4.6). Catalysed by nucleoside-diphosphate kinase: Dd703_2741.
Deoxyguanosine <=> Guanine. Deoxyguanosine + Orthophosphate <=> Guanine + 2-Deoxy-D-ribose 1-phosphate (R01969, EC 2.4.2.1). Catalysed by purine-nucleoside phosphorylase: Dd703_3330.
dGTP => Deoxyguanosine. dGTP + H2O <=> Deoxyguanosine + Triphosphate (R01856, EC 3.1.5.1). Catalysed by dGTPase: Dd703_2806.
GTP => GMP. GTP + H2O <=> GMP + Diphosphate (R00426, EC 3.6.1.9). Catalysed by nucleoside triphosphate diphosphatase: Dd703_0850.
GTP => Guanosine 3'-diphosphate 5'-triphosphate. ATP + GTP <=> AMP + Guanosine 3'-diphosphate 5'-triphosphate (R00429, EC 2.7.6.5). Catalysed by GTP pyrophosphokinase: Dd703_0849; GTP diphosphokinase / guanosine-3',5'-bis(diphosphate) 3'-diphosphatase: Dd703_3950.
Guanosine 3'-diphosphate 5'-triphosphate <=> Guanosine 3',5'-bis(diphosphate). Guanosine 3'-diphosphate 5'-triphosphate + H2O <=> Guanosine 3',5'-bis(diphosphate) + Orthophosphate (R03409, EC 3.6.1.11, 3.6.1.40). Catalysed by exopolyphosphatase / guanosine-5'-triphosphate,3'-diphosphate pyrophosphatase: Dd703_0201, Dd703_2673.
Guanosine 3',5'-bis(diphosphate) <=> GDP. Guanosine 3',5'-bis(diphosphate) + H2O <=> GDP + Diphosphate (R00336, EC 3.1.7.2). Catalysed by GTP diphosphokinase / guanosine-3',5'-bis(diphosphate) 3'-diphosphatase: Dd703_3950.
GTP => 3',5'-Cyclic GMP. GTP <=> 3',5'-Cyclic GMP + Diphosphate (R00434, EC 4.6.1.1). Catalysed by adenylate cyclase, class 1: Dd703_0229; adenylate cyclase, class 2: Dd703_2407.
GTP => dGTP. GTP + Formate <=> dGTP + CO2 + H2O (R11633, EC 1.1.98.6). Catalysed by ribonucleoside-triphosphate reductase (formate): Dd703_3580.
ITP => IDP. ITP + H2O <=> IDP + Orthophosphate (R00719, EC 3.6.1.73). Catalysed by inosine/xanthosine triphosphatase: Dd703_0566.
IDP <=> ITP. ATP + IDP <=> ADP + ITP (R00722, EC 2.7.4.6). Catalysed by nucleoside-diphosphate kinase: Dd703_2741.
ITP => IMP. ITP + H2O <=> IMP + Diphosphate (R00720, EC 3.6.1.66). Catalysed by XTP/dITP diphosphohydrolase: Dd703_0771; nucleoside triphosphate diphosphatase: Dd703_0850.
ADP-ribose => D-Ribose 5-phosphate. ADP-ribose + H2O <=> AMP + D-Ribose 5-phosphate (R01054, EC 3.6.1.13, 3.6.1.-). Catalysed by ADP-ribose diphosphatase: Dd703_3618; ADP compounds hydrolase: Dd703_0331.
alpha-D-Ribose 1-phosphate <=> D-Ribose 5-phosphate (R01057, EC 5.4.2.2, 5.4.2.7). Catalysed by phosphoglucomutase: Dd703_1123; phosphopentomutase: Dd703_3331.
XTP => Xanthosine 5'-phosphate. XTP + H2O <=> Xanthosine 5'-phosphate + Diphosphate (R02720, EC 3.6.1.66). Catalysed by XTP/dITP diphosphohydrolase: Dd703_0771.
dIDP <=> dITP. ATP + dIDP <=> ADP + dITP (R03530, EC 2.7.4.6). Catalysed by nucleoside-diphosphate kinase: Dd703_2741.
dITP => 2'-Deoxyinosine 5'-phosphate. dITP + H2O <=> 2'-Deoxyinosine 5'-phosphate + Diphosphate (R03531, EC 3.6.1.66). Catalysed by XTP/dITP diphosphohydrolase: Dd703_0771.
2',3'-Cyclic AMP => 3'-AMP. 2',3'-Cyclic AMP + H2O <=> 3'-AMP (R03537, EC 3.1.4.16). Catalysed by 2',3'-cyclic-nucleotide 2'-phosphodiesterase / 3'-nucleotidase: Dd703_0816.
3'-AMP => Adenosine. 3'-AMP + H2O <=> Adenosine + Orthophosphate (R01562, EC 3.1.3.6). Catalysed by 2',3'-cyclic-nucleotide 2'-phosphodiesterase / 3'-nucleotidase: Dd703_0816.
2',3'-Cyclic GMP => Guanosine 3'-phosphate. 2',3'-Cyclic GMP + H2O <=> Guanosine 3'-phosphate (R05135, EC 3.1.4.16). Catalysed by 2',3'-cyclic-nucleotide 2'-phosphodiesterase / 3'-nucleotidase: Dd703_0816.
Guanosine 3'-phosphate => Guanosine. Guanosine 3'-phosphate + H2O <=> Guanosine + Orthophosphate (R02148, EC 3.1.3.6). Catalysed by 2',3'-cyclic-nucleotide 2'-phosphodiesterase / 3'-nucleotidase: Dd703_0816.
Sulfate => Adenylyl sulfate. ATP + Sulfate <=> Diphosphate + Adenylyl sulfate (R00529, EC 2.7.7.4). Catalysed by sulfate adenylyltransferase subunit 1: Dd703_0863; sulfate adenylyltransferase subunit 2: Dd703_0862.
Adenylyl sulfate => 3'-Phosphoadenylyl sulfate. ATP + Adenylyl sulfate <=> ADP + 3'-Phosphoadenylyl sulfate (R00509, EC 2.7.1.25). Catalysed by adenylylsulfate kinase: Dd703_0864.

Modules complete in this genome
De novo purine biosynthesis, PRPP + glutamine => IMP (M00048)
Adenine ribonucleotide biosynthesis, IMP => ADP,ATP (M00049)
Guanine ribonucleotide biosynthesis, IMP => GDP,GTP (M00050)
Deoxyribonucleotide biosynthesis, ADP/GDP/CDP/UDP => dATP/dGTP/dCTP/dUTP (M00053)
PRPP biosynthesis, ribose-5P => PRPP (M00005)
